# Osbpl5
Organism: Mus musculus (translated from human by orthology)
Evidence: text mining, prediction, high-throughput screens or automatic expansion of pathway diagrams; not curated as such by hand
Identifier: Q9ER64
Protein name: Oxysterol-binding protein-related protein 5

Text-mined or predicted regulation:
Transcription factors without a cited paper, each regulates transcription of Osbpl5: Cebpa, Ctcf, Egr1, Esr1, Gata2, Hnf4a, Mitf, Stat1 [PAZAR, DoRothEA confidence D]; E2f6, Foxp2, Hsf1, Klf9, Lyl1, Maz, Mycn, Neurod1, Nfe2, Runx1, Snai2, Srebf2, Tfdp1, Tp63, Usf2, Zbtb7a, Zhx1, Zkscan1 [ReMap, DoRothEA confidence D]; Erg [HOCOMOCO, ReMap, DoRothEA confidence C]; Myc [ENCODE-proximal]; Nr2f1 [JASPAR, ReMap, DoRothEA confidence C]; Tfap2c [HOCOMOCO, PAZAR, ReMap, DoRothEA confidence B]; Znf263 [PAZAR, ReMap, DoRothEA confidence B]